panAsp_v1 (panAsp-GEM): Styrene degradation
Organism: Aspergillus oryzae
5 reactions and 5 genes.

- acetoacetate + fumarate <=> 4-fumarylacetoacetate + H2O in the cytoplasm. 4-fumarylacetoacetate fumarylhydrolase (EC 3.7.1.2), encoded by cluster_1886. Added from OtherAsp via addRxnsAndMets()
- H2O + 2-phenylacetamide <=> NH3 + phenylacetate in the cytoplasm. 2-phenylacetamide amidohydrolase (EC 3.5.1.4), encoded by cluster_16113. Added from OtherAsp via addRxnsAndMets()
- oxygen + phenylacetate + [Reduced NADPH---hemoprotein reductase] <=> H2O + [Oxidized NADPH---hemoprotein reductase] + 2-Hydroxyphenylacetate in the cytoplasm. phenylacetate,[reduced NADPH---hemoprotein reductase]:oxygen oxidoreductase (2-hydroxylating) (EC 1.14.14.54), encoded by cluster_3455. Added from OtherAsp via addRxnsAndMets()
- 2 H2O + Phenylacetonitrile <=> NH3 + phenylacetate in the cytoplasm. phenylacetonitrile aminohydrolase (EC 3.5.5.1), encoded by cluster_11799 or cluster_13507. Added from OtherAsp via addRxnsAndMets()
- NH3 + Acrylic acid <=> H2O + Acrylamide in the cytoplasm. OtherAsp_R05551 (EC 3.5.1.4), encoded by cluster_16113. Added from OtherAsp via addRxnsAndMets()